One subsystem of EMBL GEMs Thermorudis peleae KI4, a genome-scale metabolic model of Thermorudis peleae KI4: 53 reactions and 18 genes.
The model file names no subsystems; reactions are grouped by the subsystem or pathway that their identifiers have in BiGG, VMH, KEGG or MetaCyc, so a group may be only a fragment of its pathway.

1. Acyl-CoA dehydrogenase (butanoyl-CoA), EC 1.3.99.3
   Butanoyl-CoA + Flavin adenine dinucleotide oxidized <-> Crotonoyl-CoA + Flavin adenine dinucleotide reduced  (cytosol)
   Genes: WP_051914270.1

2. 3-hydroxyacyl-CoA dehydratase (3-hydroxybutanoyl-CoA), EC 4.2.1.55
   (S)-3-Hydroxybutanoyl-CoA <-> Crotonoyl-CoA + H2O  (cytosol)
   Genes: WP_038037298.1 or WP_038038093.1 or WP_038038737.1 or WP_051913675.1 or WP_051914392.1

3. Acyl-CoA dehydrogenase (hexanoyl-CoA), EC 1.3.99.3
   Flavin adenine dinucleotide oxidized + Hexanoyl-CoA (n-C6:0CoA) <-> Flavin adenine dinucleotide reduced + Trans-Hex-2-enoyl-CoA  (cytosol)
   Genes: WP_051914270.1

4. 3-hydroxyacyl-CoA dehydratase (3-hydroxyhexanoyl-CoA), EC 4.2.1.74
   (S)-3-Hydroxyhexanoyl-CoA <-> H2O + Trans-Hex-2-enoyl-CoA  (cytosol)
   Genes: WP_038037298.1 or WP_038038737.1 or WP_051913675.1 or WP_051914392.1

5. Acyl-CoA dehydrogenase (octanoyl-CoA), EC 1.3.99.3
   Flavin adenine dinucleotide oxidized + Octanoyl-CoA (n-C8:0CoA) <-> Flavin adenine dinucleotide reduced + Trans-Oct-2-enoyl-CoA  (cytosol)
   Genes: WP_051914270.1

6. 3-hydroxyacyl-CoA dehydratase (3-hydroxyoctanoyl-CoA), EC 4.2.1.74
   (S)-3-Hydroxyoctanoyl-CoA <-> H2O + Trans-Oct-2-enoyl-CoA  (cytosol)
   Genes: WP_038037298.1 or WP_038038737.1 or WP_051913675.1 or WP_051914392.1

7. Acyl-CoA dehydrogenase (dodecanoyl-CoA), EC 1.3.99.3
   Dodecanoyl-CoA (n-C12:0CoA) + Flavin adenine dinucleotide oxidized -> Trans-Dodec-2-enoyl-CoA + Flavin adenine dinucleotide reduced  (cytosol)
   Genes: WP_051914270.1

8. 3-hydroxyacyl-CoA dehydratase (3-hydroxydodecanoyl-CoA), EC 4.2.1.74
   (S)-3-Hydroxydodecanoyl-CoA <-> Trans-Dodec-2-enoyl-CoA + H2O  (cytosol)
   Genes: WP_038037298.1 or WP_038038737.1 or WP_051913675.1 or WP_051914392.1

9. Acyl-CoA dehydrogenase (tetradecanoyl-CoA), EC 1.3.99.3
   Flavin adenine dinucleotide oxidized + Tetradecanoyl-CoA (n-C14:0CoA) <-> Flavin adenine dinucleotide reduced + Trans-Tetradec-2-enoyl-CoA  (cytosol)
   Genes: WP_051914270.1

10. 3-cis-2-trans-enoyl-CoA isomerase, EC 5.3.3.8
   Tetradecenoyl-CoA (n-C14:1CoA) <-> Trans-Tetradec-2-enoyl-CoA  (cytosol)
   Genes: WP_038038737.1 or WP_051914392.1 or WP_081886770.1

11. 3-hydroxyacyl-CoA dehydratase (3-hydroxytetradecanoyl-CoA), EC 4.2.1.74
   (S)-3-Hydroxytetradecanoyl-CoA <-> H2O + Trans-Tetradec-2-enoyl-CoA  (cytosol)
   Genes: WP_038037298.1 or WP_038038737.1 or WP_051913675.1 or WP_051914392.1

12. Acyl-CoA dehydrogenase (octadecanoyl-CoA)
   Flavin adenine dinucleotide oxidized + Stearoyl-CoA (n-C18:0CoA) <-> Flavin adenine dinucleotide reduced + Trans-Octadec-2-enoyl-CoA  (cytosol)
   Genes: WP_051914270.1

13. 3-cis-2-trans-enoyl-CoA isomerase, EC 5.3.3.8
   Octadecenoyl-CoA (n-C18:1CoA) <-> Trans-Octadec-2-enoyl-CoA  (cytosol)
   Genes: WP_038038737.1 or WP_051914392.1 or WP_081886770.1

14. 3-hydroxyacyl-CoA dehydratase (3-hydroxyoctadecanoyl-CoA), EC 4.2.1.134
   (S)-3-Hydroxyoctadecanoyl-CoA <-> H2O + Trans-Octadec-2-enoyl-CoA  (cytosol)
   Genes: WP_038038737.1 or WP_051914392.1

15. 3-cis-2-trans-enoyl-CoA isomerase, EC 5.3.3.8
   Hexadecenoyl-CoA (n-C16:1CoA) <-> Trans-Hexadec-2-enoyl-CoA  (cytosol)
   Genes: WP_038038737.1 or WP_051914392.1 or WP_081886770.1

16. Acyl-CoA dehydrogenase (hexadecanoyl-CoA), EC 1.3.99.3
   Flavin adenine dinucleotide oxidized + Palmitoyl-CoA (n-C16:0CoA) <-> Flavin adenine dinucleotide reduced + Trans-Hexadec-2-enoyl-CoA  (cytosol)
   Genes: WP_051914270.1

17. 3-hydroxyacyl-CoA dehydratase (3-hydroxyhexadecanoyl-CoA), EC 4.2.1.74
   (S)-3-Hydroxyhexadecanoyl-CoA <-> H2O + Trans-Hexadec-2-enoyl-CoA  (cytosol)
   Genes: WP_038037298.1 or WP_038038737.1 or WP_051913675.1 or WP_051914392.1

18. Acetyl-CoA C-acetyltransferase, EC 2.3.1.9
   2 Acetyl-CoA <-> Acetoacetyl-CoA + Coenzyme A  (cytosol)
   Genes: WP_038038393.1

19. 3-hydroxyacyl-CoA dehydrogenase (acetoacetyl-CoA), EC 1.1.1.35
   Acetoacetyl-CoA + H+ + Nicotinamide adenine dinucleotide - reduced <-> (S)-3-Hydroxybutanoyl-CoA + Nicotinamide adenine dinucleotide  (cytosol)
   Genes: WP_051913675.1

20. 3-hydroxyacyl-CoA dehydrogenase (acetoacetyl-CoA), EC 1.1.1.35
   (S)-3-Hydroxybutanoyl-CoA + Nicotinamide adenine dinucleotide -> Acetoacetyl-CoA + H+ + Nicotinamide adenine dinucleotide - reduced  (cytosol)
   Genes: WP_038038760.1 or WP_081886770.1

21. Acetyl-CoA C-acyltransferase (butanoyl-CoA) (r), EC 2.3.1.9
   Acetyl-CoA + Butanoyl-CoA <-> 3-Oxohexanoyl-CoA + Coenzyme A  (cytosol)
   Genes: WP_038038495.1

22. 3-hydroxyacyl-CoA dehydrogenase (3-oxohexanoyl-CoA), EC 1.1.1.35
   3-Oxohexanoyl-CoA + H+ + Nicotinamide adenine dinucleotide - reduced <-> (S)-3-Hydroxyhexanoyl-CoA + Nicotinamide adenine dinucleotide  (cytosol)
   Genes: WP_038038492.1 or WP_051913675.1

23. 3-hydroxyacyl-CoA dehydrogenase (3-oxohexanoyl-CoA), EC 1.1.1.35
   (S)-3-Hydroxyhexanoyl-CoA + Nicotinamide adenine dinucleotide -> 3-Oxohexanoyl-CoA + H+ + Nicotinamide adenine dinucleotide - reduced  (cytosol)
   Genes: WP_038038760.1 or WP_081886770.1

24. Acetyl-CoA C-acyltransferase (hexanoyl-CoA) (r), EC 2.3.1.9
   Acetyl-CoA + Hexanoyl-CoA (n-C6:0CoA) <-> 3-Oxooctanoyl-CoA + Coenzyme A  (cytosol)
   Genes: WP_038038495.1

25. 3-hydroxyacyl-CoA dehydrogenase (3-oxooctanoyl-CoA), EC 1.1.1.35
   3-Oxooctanoyl-CoA + H+ + Nicotinamide adenine dinucleotide - reduced <-> (S)-3-Hydroxyoctanoyl-CoA + Nicotinamide adenine dinucleotide  (cytosol)
   Genes: WP_038038492.1 or WP_051913675.1

26. 3-hydroxyacyl-CoA dehydrogenase (3-oxooctanoyl-CoA), EC 1.1.1.35
   (S)-3-Hydroxyoctanoyl-CoA + Nicotinamide adenine dinucleotide -> 3-Oxooctanoyl-CoA + H+ + Nicotinamide adenine dinucleotide - reduced  (cytosol)
   Genes: WP_038038760.1 or WP_081886770.1

27. Acetyl-CoA C-acyltransferase (octanoyl-CoA) (r), EC 2.3.1.9
   Acetyl-CoA + Octanoyl-CoA (n-C8:0CoA) <-> 3-Oxodecanoyl-CoA + Coenzyme A  (cytosol)
   Genes: WP_038038495.1

28. 3-hydroxyacyl-CoA dehydrogenase (3-oxodecanoyl-CoA), EC 1.1.1.35
   3-Oxodecanoyl-CoA + H+ + Nicotinamide adenine dinucleotide - reduced <-> (S)-3-Hydroxydecanoyl-CoA + Nicotinamide adenine dinucleotide  (cytosol)
   Genes: WP_038038492.1 or WP_051913675.1

29. 3-hydroxyacyl-CoA dehydratase (3-hydroxydecanoyl-CoA), EC 4.2.1.74
   (S)-3-Hydroxydecanoyl-CoA <-> Trans-Dec-2-enoyl-CoA + H2O  (cytosol)
   Genes: WP_038037298.1 or WP_038038737.1 or WP_051913675.1 or WP_051914392.1

30. Acyl-CoA dehydrogenase (decanoyl-CoA), EC 1.3.99.3
   Decanoyl-CoA (n-C10:0CoA) + Flavin adenine dinucleotide oxidized <-> Trans-Dec-2-enoyl-CoA + Flavin adenine dinucleotide reduced  (cytosol)
   Genes: WP_051914270.1

31. 3-hydroxyacyl-CoA dehydrogenase (3-oxodecanoyl-CoA), EC 1.1.1.35
   (S)-3-Hydroxydecanoyl-CoA + Nicotinamide adenine dinucleotide -> 3-Oxodecanoyl-CoA + H+ + Nicotinamide adenine dinucleotide - reduced  (cytosol)
   Genes: WP_038038760.1 or WP_081886770.1

32. Acetyl-CoA C-acyltransferase (decanoyl-CoA) (r), EC 2.3.1.9
   3-Oxododecanoyl-CoA + Coenzyme A -> Acetyl-CoA + Decanoyl-CoA (n-C10:0CoA)  (cytosol)

33. Acetyl-CoA C-acyltransferase (dodecanoyl-CoA) (r), EC 2.3.1.9
   Acetyl-CoA + Dodecanoyl-CoA (n-C12:0CoA) <-> 3-Oxotetradecanoyl-CoA + Coenzyme A  (cytosol)

34. 3-hydroxyacyl-CoA dehydrogenase (3-oxotetradecanoyl-CoA), EC 1.1.1.35
   3-Oxotetradecanoyl-CoA + H+ + Nicotinamide adenine dinucleotide - reduced <-> (S)-3-Hydroxytetradecanoyl-CoA + Nicotinamide adenine dinucleotide  (cytosol)
   Genes: WP_038038492.1 or WP_051913675.1

35. 3-hydroxyacyl-CoA dehydrogenase (3-oxotetradecanoyl-CoA), EC 1.1.1.35
   (S)-3-Hydroxytetradecanoyl-CoA + Nicotinamide adenine dinucleotide -> 3-Oxotetradecanoyl-CoA + H+ + Nicotinamide adenine dinucleotide - reduced  (cytosol)
   Genes: WP_038038760.1 or WP_081886770.1

36. Acetyl-CoA C-acyltransferase (tetradecanoyl-CoA) (r), EC 2.3.1.9
   Acetyl-CoA + Tetradecanoyl-CoA (n-C14:0CoA) <-> 3-Oxohexadecanoyl-CoA + Coenzyme A  (cytosol)
   Genes: WP_038038495.1

37. 3-hydroxyacyl-CoA dehydrogenase (3-oxohexadecanoyl-CoA), EC 1.1.1.35
   3-Oxohexadecanoyl-CoA + H+ + Nicotinamide adenine dinucleotide - reduced <-> (S)-3-Hydroxyhexadecanoyl-CoA + Nicotinamide adenine dinucleotide  (cytosol)
   Genes: WP_038038492.1 or WP_051913675.1

38. 3-hydroxyacyl-CoA dehydrogenase (3-oxohexadecanoyl-CoA), EC 1.1.1.35
   (S)-3-Hydroxyhexadecanoyl-CoA + Nicotinamide adenine dinucleotide -> 3-Oxohexadecanoyl-CoA + H+ + Nicotinamide adenine dinucleotide - reduced  (cytosol)
   Genes: WP_038038760.1 or WP_081886770.1

39. Acetyl-CoA acyltransferase (hexadecanoyl-CoA), (r)
   3-Oxooctadecanoyl-CoA + Coenzyme A <-> Acetyl-CoA + Palmitoyl-CoA (n-C16:0CoA)  (cytosol)

40. Acetyl-CoA carboxylase, EC 6.4.1.2
   Acetyl-CoA + ATP + Bicarbonate -> ADP + H+ + Malonyl-CoA + Phosphate  (cytosol)

41. Malonyl-CoA-ACP transacylase, EC 2.3.1.86
   Acyl carrier protein + Malonyl-CoA <-> Coenzyme A + Malonyl-[acyl-carrier protein]  (cytosol)
   Genes: WP_038038065.1 or WP_081886781.1 or (WP_038038061.1 and WP_038038065.1) or (WP_038038061.1 and WP_081886781.1)

42. Fatty acid biosynthesis (n-C14:1)
   Acetoacetyl-ACP + 16 H+ + 5 Malonyl-[acyl-carrier protein] + 11 Nicotinamide adenine dinucleotide phosphate - reduced -> 5 Acyl carrier protein + 5 CO2 + 6 H2O + 11 Nicotinamide adenine dinucleotide phosphate + Cis-tetradec-7-enoyl-[acyl-carrier protein] (n-C14:1)  (cytosol)

43. Acetyl-CoA ACP transacylase, EC 2.3.1.86
   Acyl carrier protein + Acetyl-CoA <-> Acetyl-ACP + Coenzyme A  (cytosol)
   Genes: WP_038037697.1 or WP_038038066.1

44. Beta-ketoacyl-ACP synthase, EC 2.3.1.86
   Acetyl-ACP + H+ + Malonyl-[acyl-carrier protein] -> Acyl carrier protein + Acetoacetyl-ACP + CO2  (cytosol)
   Genes: WP_038037697.1 or WP_038038066.1

45. Beta-ketoacyl-ACP synthase (2), EC 2.3.1.180
   Acetyl-CoA + H+ + Malonyl-[acyl-carrier protein] -> Acetoacetyl-ACP + CO2 + Coenzyme A  (cytosol)
   Genes: WP_038037697.1 or WP_038038066.1

46. 3-hydroxy-myristoyl-ACP synthesis
   Dodecanoyl-ACP (n-C12:0ACP) + 2 H+ + Malonyl-[acyl-carrier protein] + Nicotinamide adenine dinucleotide phosphate - reduced -> (R)-3-Hydroxytetradecanoyl-[acyl-carrier protein] + Acyl carrier protein + CO2 + Nicotinamide adenine dinucleotide phosphate  (cytosol)
   Genes: WP_038037697.1 and WP_081886832.1

47. Malonyl-ACP decarboxylase, EC 4.1.1.87
   H+ + Malonyl-[acyl-carrier protein] -> Acetyl-ACP + CO2  (cytosol)
   Genes: WP_038037697.1 or WP_038038066.1

48. CDP-Diacylglycerol pyrophostatase (Ecoli)
   H2O + 0.02 CDPdiacylglycerol (E coli) -> CMP + 2 H+ + 0.02 Phosphatidate (E.coli)  (cytosol)

49. CDP-Diacylglycerol synthetase (Ecoli)
   CTP + H+ + 0.02 Phosphatidate (E.coli) <-> Diphosphate + 0.02 CDPdiacylglycerol (E coli)  (cytosol)
   Genes: WP_081886940.1

50. 3-hydroxyacyl-CoA dehydrogenase (3-oxododecanoyl-CoA), EC 1.1.1.35
   3-Oxododecanoyl-CoA + H+ + Nicotinamide adenine dinucleotide - reduced <-> (S)-3-Hydroxydodecanoyl-CoA + Nicotinamide adenine dinucleotide  (cytosol)
   Genes: WP_038038492.1 or WP_051913675.1

51. 3-hydroxyacyl-CoA dehydrogenase (3-oxododecanoyl-CoA), EC 1.1.1.35
   (S)-3-Hydroxydodecanoyl-CoA + Nicotinamide adenine dinucleotide -> 3-Oxododecanoyl-CoA + H+ + Nicotinamide adenine dinucleotide - reduced  (cytosol)
   Genes: WP_038038760.1 or WP_081886770.1

52. 3-hydroxyacyl-CoA dehydrogenase (3-oxooctadecanoyl-CoA), peroxisomal, EC 1.1.1.35
   3-Oxooctadecanoyl-CoA + H+ + Nicotinamide adenine dinucleotide - reduced <-> (S)-3-Hydroxyoctadecanoyl-CoA + Nicotinamide adenine dinucleotide  (cytosol)

53. 3-hydroxyacyl-CoA dehydrogenase (3-oxooctadecanoyl-CoA), EC 1.1.1.35
   (S)-3-Hydroxyoctadecanoyl-CoA + Nicotinamide adenine dinucleotide -> 3-Oxooctadecanoyl-CoA + H+ + Nicotinamide adenine dinucleotide - reduced  (cytosol)
   Genes: WP_081886770.1

Genes: WP_038038393.1, WP_038038495.1, WP_051914270.1, WP_038037697.1, WP_038038066.1, WP_038038737.1, WP_051914392.1, WP_081886770.1, WP_081886940.1, WP_038037298.1, WP_038038093.1, WP_051913675.1, WP_038038760.1, WP_038038492.1, WP_081886832.1, WP_038038065.1, WP_081886781.1, WP_038038061.1

Subsystem: Membrane Lipid Metabolism